A KEGG organism pathway
Organism: Acropora muricata (staghorn coral) (Eukaryotes > Animals > other Eumetazoa > Cnidarians)
Projected from a reference pathway through KEGG orthologs, so not all of it need apply to this organism.
Only part of this genome's gene assignments is listed here.

Reactions:
(Glc)3 (GlcNAc)2 (Man)9 (PP-Dol)1 + Protein asparagine => Dolichyl diphosphate + (Glc)3 (GlcNAc)2 (Man)9 (Asn)1. Protein asparagine + G00008 <=> Dolichyl diphosphate + G00009 (R05976, EC 2.4.99.18). Catalysed by dolichyl-diphosphooligosaccharide---protein glycosyltransferase subunit 1 (ribophorin I): 136918084; dolichyl-diphosphooligosaccharide---protein glycosyltransferase subunit 2 (ribophorin II): 136921518; dolichyl-diphosphooligosaccharide---protein glycosyltransferase subunit DDOST/WBP1: 136924762; dolichyl-diphosphooligosaccharide---protein glycosyltransferase subunit MAGT1/TUSC3: 136916521.
GDP-D-mannose + G00003 <=> GDP + G00004 (R05973, EC 2.4.1.132). Catalysed by alpha-1,3/alpha-1,6-mannosyltransferase: 136899647.
GDP-D-mannose + G00004 <=> GDP + G00005 (R06238, EC 2.4.1.257). Catalysed by alpha-1,3/alpha-1,6-mannosyltransferase: 136899647.

The pathway described above: Various types of N-glycan biosynthesis - Acropora muricata (staghorn coral)
KEGG pathway amua00513
Class: Metabolism > Glycan biosynthesis and metabolism
